Pathway: Glycerolipid metabolism - Halomonas qinghailakensis
KEGG pathway hqn00561
Organism: Halomonas qinghailakensis (Prokaryotes > Bacteria > other Gammaproteobacteria > Halomonas)
Derived from the reference map by orthology, which does not show that the pathway is active here.
Only part of this genome's gene assignments is listed here.
Class: Metabolism > Lipid metabolism

[Reactions]
* Glycerol => sn-Glycerol 3-phosphate. ATP + Glycerol <=> ADP + sn-Glycerol 3-phosphate (R00847, EC 2.7.1.30). Catalysed by glycerol kinase: glpK (M0220_15600).
* Acyl phosphate + sn-Glycerol 3-phosphate => 1-Acyl-sn-glycerol 3-phosphate. Acyl phosphate + sn-Glycerol 3-phosphate <=> 1-Acyl-sn-glycerol 3-phosphate + Orthophosphate (R12241, EC 2.3.1.275). Catalysed by acyl phosphate:glycerol-3-phosphate acyltransferase: plsY (M0220_11685).
* Glycerol <=> D-Glyceraldehyde. Glycerol + NADP+ <=> D-Glyceraldehyde + NADPH + H+ (R01041, EC 1.1.1.2). Catalysed by alcohol dehydrogenase (NADP+): M0220_12420.
* Acyl-[acyl-carrier protein] => Acyl phosphate. Acyl-[acyl-carrier protein] + Orthophosphate <=> Acyl phosphate + Acyl-carrier protein (R12240, EC 2.3.1.274). Catalysed by phosphate acyltransferase: plsX (M0220_15025).
